One subsystem of EMBL GEMs Paracoccus contaminans RKI 16 01929T LMG 29738T CCM 8701T CIP 111112T, a genome-scale metabolic model of Paracoccus contaminans RKI 16 01929T LMG 29738T CCM 8701T CIP 111112T: 9 reactions and 7 genes.
The model file names no subsystems; reactions are grouped by the subsystem or pathway that their identifiers have in BiGG, VMH, KEGG or MetaCyc, so a group may be only a fragment of its pathway.

1. Alanine glyoxylate aminotransferase  irreversible, EC 2.6.1.44
   L-Alanine + Glyoxylate <=> Glycine + Pyruvate  (cytosol)
   Genes: WP_085376972.1

2. Glycine hydroxymethyltransferase, reversible, EC 2.1.2.1
   L-Serine + 5,6,7,8-Tetrahydrofolate <=> Glycine + H2O + 5,10-Methylenetetrahydrofolate  (cytosol)
   Genes: WP_085377779.1

3. Glycine C-acetyltransferase, EC 2.3.1.37
   Acetyl-CoA + Glycine <=> L-2-Amino-3-oxobutanoate + CoA  (cytosol)

4. Glycerate kinase, EC 2.7.1.31
   ATP + (R)-Glycerate => D-Glycerate 2-phosphate + ADP + H+  (cytosol)
   Genes: WP_085377579.1

5. Phosphoglycerate dehydrogenase, EC 1.1.1.95
   3-Phospho-D-glycerate + NAD+ => 3-Phosphohydroxypyruvate + H+ + NADH  (cytosol)
   Genes: WP_085377724.1

6. Phosphoserine transaminase, EC 2.6.1.52
   3-Phosphohydroxypyruvate + L-Glutamate => 2-Oxoglutarate + O-Phospho-L-serine  (cytosol)
   Genes: WP_085377725.1

7. Phosphoserine phosphatase (L-serine), EC 3.1.3.3
   H2O + O-Phospho-L-serine => Phosphate + L-Serine  (cytosol)
   Genes: WP_085377904.1

8. L-serine deaminase, EC 4.3.1.19
   L-Serine => Ammonium + Pyruvate  (cytosol)
   Genes: WP_085377754.1

9. D-serine deaminase, EC 4.3.1.18
   D-Serine => Ammonium + Pyruvate  (cytosol)
   Genes: WP_085377754.1

Genes: WP_085376972.1, WP_085377779.1, WP_085377579.1, WP_085377724.1, WP_085377725.1, WP_085377904.1, WP_085377754.1

Subsystem: Glycine and Serine Metabolism